Organism: Pseudorhizobium banfieldiae. Proteins placed by automatic annotation (unreviewed entries).

Member: cytochrome-c oxidase (EC 7.1.1.9). Genes: coxA (NT26_0515, L0NBI2), fixN (NT26_1975, L0NFQ0), NT26_2921 (L0NHV4), NT26_3689 (L0NKQ6)
  4 Fe(II)-[cytochrome c] + O2 + 8 H(+)(in) = 4 Fe(III)-[cytochrome c] + 2 H2O + 4 H(+)(out) [RHEA:11436]
Other members. Genes: ccoP (NT26_1972, L0NFV2)

Pathway: oxidative phosphorylation (energy metabolism) in Pseudorhizobium banfieldiae.
